# Photosynthesis > photorespiration > glycine decarboxylase complex > aminomethyltransferase component T-protein

Organism: Vanilla planifolia
Source: MapMan bin assignment (PLAZA 5.0)

Genes assigned to this bin (1):
- HPP92_004130

Identifier: 1.3.4.2
Parent bin: Photosynthesis > photorespiration > glycine decarboxylase complex
